AGORA2 Brevibacillus brevis FJAT 0809 GLX: Terpenoid backbone biosynthesis
Organism: Brevibacillus brevis FJAT 0809 GLX
16 reactions and 14 genes.

1. 1-deoxy-D-xylulose 5-phosphate synthase (DXPS), EC 4.1.3.37
   Glyceraldehyde 3-phosphate + H+ + Pyruvate → CO2 + 1-deoxy-D-xylulose 5-phosphate  (cytosol)
   Genes: 1129895.3.1389.peg

2. 1-deoxy-D-xylulose reductoisomerase, reversible (DXPRIr), EC 1.1.1.267
   1-deoxy-D-xylulose 5-phosphate + H+ + NADPH ⇌ 2-C-methyl-D-erythritol 4-phosphate + NADP+  (cytosol)
   Genes: MYS_RS0127210 or WP_026134263.1

3. 2-C-methyl-D-erythritol 4-phosphate cytidylyltransferase (MEPCT), EC 2.7.7.60
   2-C-methyl-D-erythritol 4-phosphate + CTP + H+ → 4-(cytidine 5-diphospho)-2-C-methyl-D-erythritol + Diphosphate  (cytosol)
   Genes: WP_016742859.1 or MYS_RS0124345

4. 4-(cytidine 5-diphospho)-2-C-methyl-D-erythritol kinase (CDPMEK), EC 2.7.1.148
   4-(cytidine 5-diphospho)-2-C-methyl-D-erythritol + ATP → 2-phospho-4-(cytidine 5-diphospho)-2-C-methyl-D-erythritol + ADP + H+  (cytosol)
   Genes: MYS_RS0113050

5. 2-C-methyl-D-erythritol 2,4-cyclodiphosphate synthase (MECDPS), EC 4.6.1.12
   2-phospho-4-(cytidine 5-diphospho)-2-C-methyl-D-erythritol → 2-C-methyl-D-erythritol 2,4-cyclodiphosphate + CMP  (cytosol)
   Genes: MYS_RS0124340 or WP_016742858.1

6. 2C-methyl-D-erythritol 2,4 cyclodiphosphate dehydratase (MECDPDH2), EC 1.17.7.1
   2-C-methyl-D-erythritol 2,4-cyclodiphosphate + NADH → 1-hydroxy-2-methyl-2-(E)-butenyl 4-diphosphate + H2O + NAD+  (cytosol)
   Genes: MYS_RS0127220

7. 1-hydroxy-2-methyl-2-(E)-butenyl 4-diphosphate reductase (dmpp) (DMPPS), EC 1.17.1.2
   1-hydroxy-2-methyl-2-(E)-butenyl 4-diphosphate + H+ + NADH → Dimethylallyl diphosphate + H2O + NAD+  (cytosol)
   Genes: MYS_RS0124670 or WP_016742913.1

8. 4-hydroxy-3-methylbut-2-enyl diphosphate reductase (NADP), reversible (DMPPS2r), EC 1.17.1.2
   1-hydroxy-2-methyl-2-(E)-butenyl 4-diphosphate + H+ + NADPH ⇌ Dimethylallyl diphosphate + H2O + NADP+  (cytosol)
   Genes: WP_016742913.1 or MYS_RS0124670

9. dimethylallyl-diphosphate:leachianone-G 2-dimethylallyltransferase (LCNGDMAT)
   Dimethylallyl diphosphate + Leachianone G ⇌ Diphosphate + Sophoraflavanone G  (cytosol)
   Genes: MYS_RS0127570

10. 1-hydroxy-2-methyl-2-(E)-butenyl 4-diphosphate reductase (ipdp) (IPDPS), EC 1.17.1.2
   1-hydroxy-2-methyl-2-(E)-butenyl 4-diphosphate + H+ + NADH → H2O + Isopentenyl diphosphate + NAD+  (cytosol)
   Genes: WP_016742913.1 or MYS_RS0124670

11. geranylgeranyltranstransferase (GGTT), EC 2.5.1.81
   2-trans,6-trans,10-trans-geranylgeranyl diphosphate(3-) + Isopentenyl diphosphate → all-trans-Pentaprenyl diphosphate + Diphosphate  (cytosol)
   Genes: MYS_RS0107785 or MYS_RS0107760

12. trans-pentaprenyltranstransferase (PPTT), EC 2.5.1.90
   Isopentenyl diphosphate + all-trans-Pentaprenyl diphosphate → all-trans-Hexaprenyl diphosphate + Diphosphate  (cytosol)
   Genes: MYS_RS0107785 or MYS_RS0107760

13. trans-hexaprenyltranstransferase (HEXTT), EC 2.5.1.30
   all-trans-Hexaprenyl diphosphate + Isopentenyl diphosphate → all-trans-Heptaprenyl diphosphate + Diphosphate  (cytosol)
   Genes: MYS_RS0107760 and MYS_RS0107785

14. all-trans-Heptaprenyltransferase (HETT), EC 2.5.1.90
   all-trans-Heptaprenyl diphosphate + Isopentenyl diphosphate → all-trans-Octaprenyl diphosphate + Diphosphate  (cytosol)

15. prenyl transferase (PREN), EC 2.5.1.30
   Farnesyl diphosphate + 4 Isopentenyl diphosphate → all-trans-Heptaprenyl diphosphate + 4 Diphosphate  (cytosol)

16. isopentenyl-diphosphateNAD(P)+ oxidoreductase (IPDPS2), EC 1.17.1.2
   1-hydroxy-2-methyl-2-(E)-butenyl 4-diphosphate + H+ + NADPH → H2O + Isopentenyl diphosphate + NADP+  (cytosol)
   Genes: WP_016742913.1 or MYS_RS0124670